# Morphine addiction - Globicephala melas (long-finned pilot whale)
KEGG pathway gmf05032
Organism: Globicephala melas (long-finned pilot whale) (Eukaryotes > Animals > Mammals > Artiodactyla)
The steps and any description are KEGG's general ones. This genome's genes are matched to them by orthology.
Class: Human Diseases > Substance dependence

Interactions and regulation (reference wiring, genes placed by orthology)
* Key: -> activation, -| inhibition, => induced expression, =| repressed expression, --- binding, -+- dissociation, ..> indirect effect, -/- lost interaction, ... state change.
* 4-Aminobutanoate -> GABRA1 group (GABRA1, GABRA6, GABRA3, GABRA5, GABRA2, GABRA4, GABRB2, GABRB3, GABRB1, GABRG2, GABRG3, GABRG1, GABRD, GABRE, GABRQ, GABRP, GABRR1, GABRR2, GABRR3); GABBR2/GABBR1
* GABBR2/GABBR1 -> GNAI1 group (GNAI1, GNAI2, GNAI3, GNAO1, GNB1, GNB2, GNB4, GNB5, GNG3, GNG4, GNG5, GNG7, GNG8, GNG10, GNG12, GNG14, GNG13, GNGT2, 115853693 [GNG11], 115853512 [GNGT1])
* GNAI1 group -> KCNJ6
* Morphine sulfate (USP)/Morphine hydrochloride hydrate (JP19)/Morphine (BAN) -> OPRM1
* OPRM1 -> GNAI1 group
* GNAI1 group -> KCNJ3 group (KCNJ3, KCNJ6, KCNJ9, KCNJ5)
* GNAI1 group -| ADCY1 group (ADCY1, ADCY2, ADCY3, ADCY4, ADCY5, ADCY6, ADCY7, ADCY8, ADCY9); CACNA1A/CACNA1B
* ADCY1 group -> 3',5'-Cyclic AMP
* 3',5'-Cyclic AMP -> PRKACB/PRKACA
* GRK2 group (GRK2, GRK3, GRK5, GRK6) -> OPRM1 (phosphorylation)
* OPRM1 -> GNAS/138842343 [GNAS]
* GNAI1 group -> ADCY1 group
* PRKACB/PRKACA -> GNAI1 group (phosphorylation)
* GNAS/138842343 [GNAS] -> ADCY1 group
* Dopamine -> DRD1
* DRD1 -> GNAS/138842343 [GNAS]
* ARRB1/ARRB2 --- OPRM1
* PRKCA/PRKCB/PRKCG -> ADCY1 group
* PRKCA/PRKCB/PRKCG -> GNAI1 group (phosphorylation)
* Adenosine -> ADORA1

Genes
* GRK2 (115840465): beta-adrenergic-receptor kinase [K00910; EC 2.7.11.15]
* GRK3 (115855422): beta-adrenergic-receptor kinase [K00910; EC 2.7.11.15]
* PRKCA (115842743): (RefSeq) protein kinase C alpha type [K02677; EC 2.7.11.13]
* DRD1 (115838724): dopamine receptor D1 [K04144]
* OPRM1 (115851314): mu-type opioid receptor [K04215]
* ADORA1 (115861705): adenosine receptor A1 [K04265]
* CACNA1A (115865532): voltage-dependent calcium channel P/Q type alpha-1A [K04344]
* PRKACB (115858306): protein kinase A [K04345; EC 2.7.11.11]
* PRKACA (115865255): protein kinase A [K04345; EC 2.7.11.11]
* GNG12 (115858246): guanine nucleotide-binding protein G(I)/G(S)/G(O) subunit gamma-12 [K04347]
* GNG14 (115865304): guanine nucleotide-binding protein G(I)/G(S)/G(O) subunit gamma-12 [K04347]
* ARRB1 (115841779): (RefSeq) beta-arrestin-1 isoform X2 [K04439]
* ARRB2 (115856137): (RefSeq) beta-arrestin-2 isoform X1 [K04439]
* GNAO1 (115847844): guanine nucleotide-binding protein G(o) subunit alpha [K04534]
* GNB1 (115865985): guanine nucleotide-binding protein G(I)/G(S)/G(T) subunit beta-1 [K04536]
* GNB2 (115846800): guanine nucleotide-binding protein G(I)/G(S)/G(T) subunit beta-2 [K04537]
* GNB4 (115856659): guanine nucleotide-binding protein subunit beta-4 [K04538]
* GNB5 (115864751): guanine nucleotide-binding protein subunit beta-5 [K04539]
* GNG3 (115840632): guanine nucleotide-binding protein G(I)/G(S)/G(O) subunit gamma-3 [K04540]
* GNG4 (115843514): guanine nucleotide-binding protein G(I)/G(S)/G(O) subunit gamma-4 [K04541]
* GNG5 (115858310): guanine nucleotide-binding protein G(I)/G(S)/G(O) subunit gamma-5 [K04542]
* GNG7 (115846726): guanine nucleotide-binding protein G(I)/G(S)/G(O) subunit gamma-7 [K04543]
* GNG8 (115862262): guanine nucleotide-binding protein G(I)/G(S)/G(O) subunit gamma-8 [K04544]
* GNG10 (115854589): guanine nucleotide-binding protein G(I)/G(S)/G(O) subunit gamma-10 [K04545]
* 115853693: guanine nucleotide-binding protein G(I)/G(S)/G(O) subunit gamma-11 [K04546]
* GNG13 (115861461): guanine nucleotide-binding protein G(I)/G(S)/G(O) subunit gamma-13 [K04547]
* 115853512: guanine nucleotide-binding protein G(T) subunit gamma-T1 [K04548]
* GNGT2 (115843661): guanine nucleotide-binding protein G(I)/G(S)/G(O) subunit gamma-T2 [K04549]
* GABBR2 (115838681): gamma-aminobutyric acid type B receptor [K04615]
* GABBR1 (115848804): gamma-aminobutyric acid type B receptor [K04615]
* GNAI1 (115840856): guanine nucleotide-binding protein G(i) subunit alpha [K04630]
* GNAI2 (115858889): guanine nucleotide-binding protein G(i) subunit alpha [K04630]
* GNAI3 (115859697): guanine nucleotide-binding protein G(i) subunit alpha [K04630]
* GNAS (115844532): guanine nucleotide-binding protein G(s) subunit alpha [K04632]
* 138842343: guanine nucleotide-binding protein G(s) subunit alpha [K04632]
* CACNA1B (115842847): voltage-dependent calcium channel N type alpha-1B [K04849]
* KCNJ3 (115851046): potassium inwardly-rectifying channel subfamily J member 3 [K04997]
* KCNJ5 (115844186): potassium inwardly-rectifying channel subfamily J member 5 [K04999]
* KCNJ6 (115865870): potassium inwardly-rectifying channel subfamily J member 6 [K05000]
* KCNJ9 (115844839): potassium inwardly-rectifying channel subfamily J member 9 [K05002]
* GABRA1 (115844263): gamma-aminobutyric acid receptor subunit alpha [K05175]
* GABRA6 (115844269): gamma-aminobutyric acid receptor subunit alpha [K05175]
* GABRA3 (115847286): gamma-aminobutyric acid receptor subunit alpha [K05175]
* GABRA5 (115861952): gamma-aminobutyric acid receptor subunit alpha [K05175]
* GABRA2 (115865727): gamma-aminobutyric acid receptor subunit alpha [K05175]
* GABRA4 (115865728): gamma-aminobutyric acid receptor subunit alpha [K05175]
* GABRB2 (115844287): gamma-aminobutyric acid receptor subunit beta [K05181]
* GABRB3 (115861901): gamma-aminobutyric acid receptor subunit beta [K05181]
* GABRB1 (115865604): gamma-aminobutyric acid receptor subunit beta [K05181]
* GABRD (115858239): gamma-aminobutyric acid receptor subunit delta [K05184]
* GABRE (115847292): gamma-aminobutyric acid receptor subunit epsilon [K05185]
* GABRG2 (115844275): gamma-aminobutyric acid receptor subunit gamma [K05186]
* GABRG3 (115861902): gamma-aminobutyric acid receptor subunit gamma [K05186]
* GABRG1 (115865601): gamma-aminobutyric acid receptor subunit gamma [K05186]
* GABRP (115838731): gamma-aminobutyric acid receptor subunit pi [K05189]
* GABRR1 (115854844): gamma-aminobutyric acid receptor subunit rho [K05190]
* GABRR2 (115854845): gamma-aminobutyric acid receptor subunit rho [K05190]
* GABRR3 (115855673): gamma-aminobutyric acid receptor subunit rho [K05190]
* GABRQ (115847300): gamma-aminobutyric acid receptor subunit theta [K05192]
* ADCY1 (115860958): adenylate cyclase 1 [K08041; EC 4.6.1.1]
* ADCY2 (115853197): adenylate cyclase 2 [K08042; EC 4.6.1.1]
* ADCY3 (115854254): adenylate cyclase 3 [K08043; EC 4.6.1.1]
* ADCY4 (115852165): adenylate cyclase 4 [K08044; EC 4.6.1.1]
* ADCY5 (115854405): adenylate cyclase 5 [K08045; EC 4.6.1.1]
* ADCY6 (115841380): adenylate cyclase 6 [K08046; EC 4.6.1.1]
* ADCY7 (115840303): adenylate cyclase 7 [K08047; EC 4.6.1.1]
* ADCY8 (115863242): adenylate cyclase 8 [K08048; EC 4.6.1.1]
* ADCY9 (115848149): adenylate cyclase 9 [K08049; EC 4.6.1.1]
* GRK5 (115843433): G protein-coupled receptor kinase [K08291; EC 2.7.11.16]
* GRK6 (115847199): G protein-coupled receptor kinase [K08291; EC 2.7.11.16]
* PDE4D (115845649): cAMP-specific phosphodiesterase 4 [K13293; EC 3.1.4.53]
* PDE4B (115858233): cAMP-specific phosphodiesterase 4 [K13293; EC 3.1.4.53]
* PDE4A (115865189): cAMP-specific phosphodiesterase 4 [K13293; EC 3.1.4.53]
* PDE4C (115865375): cAMP-specific phosphodiesterase 4 [K13293; EC 3.1.4.53]
* PDE3B (115839597): cGMP-inhibited 3',5'-cyclic phosphodiesterase B [K13296; EC 3.1.4.17]
* PDE11A (115849577): dual 3',5'-cyclic-AMP and -GMP phosphodiesterase 11 [K13298; EC 3.1.4.17, 3.1.4.35]
* PDE1A (115849288): calcium/calmodulin-dependent 3',5'-cyclic nucleotide phosphodiesterase [K13755; EC 3.1.4.17]
* PDE1C (115853803): calcium/calmodulin-dependent 3',5'-cyclic nucleotide phosphodiesterase [K13755; EC 3.1.4.17]
* PDE1B (115858637): calcium/calmodulin-dependent 3',5'-cyclic nucleotide phosphodiesterase [K13755; EC 3.1.4.17]
* SLC32A1 (115839208): solute carrier family 32 (vesicular inhibitory amino acid transporter) [K15015]
* PDE2A (115841824): cGMP-dependent 3',5'-cyclic phosphodiesterase [K18283; EC 3.1.4.17]
* PDE7B (115851413): high affinity cAMP-specific 3',5'-cyclic phosphodiesterase 7 [K18436; EC 3.1.4.53]
* PDE7A (115854972): high affinity cAMP-specific 3',5'-cyclic phosphodiesterase 7 [K18436; EC 3.1.4.53]
* PDE8B (115846908): high affinity cAMP-specific and IBMX-insensitive 3',5'-cyclic phosphodiesterase 8 [K18437; EC 3.1.4.53]
* PDE8A (115864634): high affinity cAMP-specific and IBMX-insensitive 3',5'-cyclic phosphodiesterase 8 [K18437; EC 3.1.4.53]
* PDE10A (115851256): cAMP and cAMP-inhibited cGMP 3',5'-cyclic phosphodiesterase 10 [K18438; EC 3.1.4.17, 3.1.4.35]
* PDE3A (115844323): cGMP-inhibited 3',5'-cyclic phosphodiesterase A [K19021; EC 3.1.4.17]
* PRKCB (115861107): classical protein kinase C beta type [K19662; EC 2.7.11.13]
* PRKCG (115847731): classical protein kinase C gamma type [K19663; EC 2.7.11.13]
